Folate Metabolism in Mycobacterium flavescens M6
Subsystem of EMBL GEMs Mycobacterium flavescens M6, a genome-scale metabolic model of Mycobacterium flavescens M6. It holds 13 reactions and 15 genes.
The model file names no subsystems; reactions are grouped by the subsystem or pathway that their identifiers have in BiGG, VMH, KEGG or MetaCyc, so a group may be only a fragment of its pathway.

- NADPH + Folate -> 7,8-Dihydrofolate + NADP+ in the cytosol. Folate reductase (EC 1.5.1.3), encoded by WP_069416132.1.
- Glycolaldehyde + H2O + NAD+ -> Glycolate + 2 H+ + NADH in the cytosol. Glycolaldehyde dehydrogenase (EC 1.2.1.21), encoded by WP_069413386.1 or WP_069414555.1 or WP_069415863.1.
- ATP + 2 Amino 4 hydroxy 6 hydroxymethyl 7 8 dihydropteridine -> AMP + H+ + 2 Amino 4 hydroxy 6 hydroxymethyl 7 8 dihydropteridine diphosphate in the cytosol. 2-amino-4-hydroxy-6-hydroxymethyldihydropteridine diphosphokinase, encoded by WP_069415287.1.
- 4-Aminobenzoate + 2 Amino 4 hydroxy 6 hydroxymethyl 7 8 dihydropteridine diphosphate -> Dihydropteroate + Diphosphate in the cytosol. Dihydropteroate synthase (EC 2.5.1.15), encoded by WP_069414870.1 or WP_084294164.1.
- 5-Formyltetrahydrofolate + H+ -> H2O + 5,10-Methenyltetrahydrofolate in the cytosol. Aminomethyltransferase (EC 2.1.2.10), encoded by WP_069412768.1.
- H2O + 5,10-Methenyltetrahydrofolate <-> 10-Formyltetrahydrofolate + H+ in the cytosol. Methenyltetrahydrofolate cyclohydrolase (EC 3.5.4.9), encoded by WP_069414726.1.
- 10-Formyltetrahydrofolate + H2O -> Formate + H+ + 5,6,7,8-Tetrahydrofolate in the cytosol. Formyltetrahydrofolate deformylase (EC 3.5.1.10), encoded by WP_084293817.1.
- Glycine + NAD+ + 5,6,7,8-Tetrahydrofolate -> CO2 + 5,10-Methylenetetrahydrofolate + NADH + Ammonium in the cytosol. Glycine Cleavage System (EC 2.1.2.10), encoded by WP_069416598.1.
- 5,10-Methylenetetrahydrofolate + NADP+ <-> 5,10-Methenyltetrahydrofolate + NADPH in the cytosol. Methylenetetrahydrofolate dehydrogenase (NADP) (EC 1.5.1.5), encoded by WP_069414726.1.
- H2O + 5,10-Methenyltetrahydrofolate -> 5-Formyltetrahydrofolate + H+ in the cytosol. Tetrahydrofolate aminomethyltransferase (EC 2.1.2.10), encoded by WP_069416058.1.
- 5-Formyltetrahydrofolate + ATP -> ADP + 5,10-Methenyltetrahydrofolate + Phosphate in the cytosol. 5 formethyltetrahydrofolate cyclo ligase (EC 6.3.3.2), encoded by WP_069415433.1.
- 5,10-Methylenetetrahydrofolate + NAD+ -> 5,10-Methenyltetrahydrofolate + NADH in the cytosol. Methylenetetrahydrofolate dehydrogenase  NAD (EC 1.5.1.15), encoded by WP_069414080.1 or WP_069414726.1.
- 2 H+ + 5,10-Methylenetetrahydrofolate + NADPH -> 5-Methyltetrahydrofolate + NADP+ in the cytosol. 5 10 methylenetetrahydrofolatereductase  NADPH (EC 1.5.1.20), encoded by WP_069414307.1.

Genes: WP_069414870.1, WP_084294164.1, WP_069416132.1, WP_069412768.1, WP_069415433.1, WP_084293817.1, WP_069413386.1, WP_069414555.1, WP_069415863.1, WP_069416598.1, WP_069415287.1, WP_069414726.1, WP_069414080.1, WP_069414307.1, WP_069416058.1